Organism: Brassica napus
Source: MapMan bin assignment (PLAZA 5.0)

Genes assigned to this bin (48):
A01p03530, A02p00520, A02p05140, A02p21200, A02p43060, A02p43990, A03p09160, A03p34000, A04p10050, A04p10980, A05p42430, A06p17680, A06p30550, A06p32380, A07p01770, A07p04310, A07p33400, A07p42820, A08p09480, A08p28920, A09p11110, A09p12100, A10p15080, A10p27050, C01p03820,
C02p04510, C02p10190, C02p34420, C02p63030, C02p64220, C03p10690, C03p41380, C03p60450, C03p62450, C04p43520, C04p44730, C05p20580, C05p62090, C06p17910, C06p39800, C06p51440, C07p03760, C07p06850, C08p20920, C09p13100, C09p14280, C09p49570, C09p66740

MapMan bin: Protein modification > phosphorylation > TKL protein kinase superfamily > receptor-like protein kinase (RLCK-VI)
Identifier: 18.4.1.36
Parent bin: Protein modification > phosphorylation > TKL protein kinase superfamily
